L-proline degradation into L-glutamate in Alteromonas confluentis

Class: Amino-acid degradation. Proteins placed by automatic annotation (unreviewed entries).

Sub-pathway: L-glutamate from L-proline
Step 2 of 2: L-glutamate gamma-semialdehyde dehydrogenase (EC 1.2.1.88); proline dehydrogenase (EC 1.5.5.2). Genes: putA (BFC18_11905, A0A1E7ZB98)
  L-glutamate 5-semialdehyde + NAD(+) + H2O = L-glutamate + NADH + 2 H(+) [RHEA:30235]
  L-proline + a quinone = (S)-1-pyrroline-5-carboxylate + a quinol + H(+) [RHEA:23784]
